Organism: Adhaeribacter arboris. Proteins placed by automatic annotation (unreviewed entries).

Member: 3-hydroxyacyl-CoA dehydrogenase (EC 1.1.1.35). Genes: AHMF7605_22200 (A0A2T2YKM0)
  a (3S)-3-hydroxyacyl-CoA + NAD(+) = a 3-oxoacyl-CoA + NADH + H(+) [RHEA:22432]

Pathway: fatty acid beta-oxidation (lipid metabolism) in Adhaeribacter arboris.
